Chorismate biosynthesis in Digitaria exilis

Class: Metabolic intermediate biosynthesis. Proteins placed by automatic annotation (unreviewed entries).

Sub-pathway: chorismate from D-erythrose 4-phosphate and phosphoenolpyruvate
Step 1 of 7: 3-deoxy-7-phosphoheptulonate synthase (EC 2.5.1.54). Genes: HU200_051983 (A0A835APJ1), HU200_061530 (A0A835DWC2), HU200_046024 (A0A835EFB4), HU200_041926 (A0A835EHJ8), HU200_034892 (A0A835ELH5), HU200_018716 (A0A835F4L7), HU200_018166 (A0A835F5Z4), HU200_013175 (A0A835FDN8)
  D-erythrose 4-phosphate + phosphoenolpyruvate + H2O = 7-phospho-2-dehydro-3-deoxy-D-arabino-heptonate + phosphate [RHEA:14717]
Step 5 of 7: shikimate kinase (EC 2.7.1.71). Genes: HU200_063576 (A0A835A5V1), HU200_057734 (A0A835AE50), HU200_021474 (A0A835EZ42), HU200_017386 (A0A835F6B9), HU200_005557 (A0A835FTR5), HU200_002081 (A0A835FZY3)
  shikimate + ATP = 3-phosphoshikimate + ADP + H(+) [RHEA:13121]
Step 6 of 7: 3-phosphoshikimate 1-carboxyvinyltransferase (EC 2.5.1.19). Genes: HU200_056358 (A0A835AGV8), HU200_015107 (A0A835F9T9)
  3-phosphoshikimate + phosphoenolpyruvate = 5-O-(1-carboxyvinyl)-3-phosphoshikimate + phosphate [RHEA:21256]
Step 7 of 7: chorismate synthase (EC 4.2.3.5). Genes: HU200_025190 (A0A835EVR6)
  5-O-(1-carboxyvinyl)-3-phosphoshikimate = chorismate + phosphate [RHEA:21020]

Not placed at a step:
Other members. Genes: HU200_057295 (A0A835AI13), HU200_057297 (A0A835AKF6), HU200_057632 (A0A835AKN5), HU200_047015 (A0A835EEB3), HU200_003215 (A0A835FWG0), HU200_003213 (A0A835FWT9)
